MapMan bin: External stimuli response > symbiont > symbiosis signalling pathway > transcription factor (NIN)
Species: Daucus carota
Database: MapMan bin assignment (PLAZA 5.0)
Identifier: 26.10.1.8
Parent bin: External stimuli response > symbiont > symbiosis signalling pathway

Genes assigned to this bin (5):
DCAR_029869, DCAR_015660, DCAR_023921, DCAR_006285, DCAR_022972
